Nucleotide Salvage Pathway in Acetobacter papayae JCM 25143
Subsystem of EMBL GEMs Acetobacter papayae JCM 25143, a genome-scale metabolic model of Acetobacter papayae JCM 25143. It holds 49 reactions and 26 genes.
The model file names no subsystems; reactions are grouped by the subsystem or pathway that their identifiers have in BiGG, VMH, KEGG or MetaCyc, so a group may be only a fragment of its pathway.

- AMP + ATP ⇌ 2 ADP in the cytosol. Adenylate kinase (EC 2.7.4.3), encoded by WP_025860215.1.
- AMP + GTP ⇌ ADP + GDP in the cytosol. Adentylate kinase (GTP) (EC 2.7.4.4), encoded by WP_025860215.1.
- AMP + ITP ⇌ ADP + IDP in the cytosol. Adentylate kinase (ITP), encoded by WP_025860215.1.
- ATP → CAMP + Diphosphate in the cytosol. Adenylate cyclase (EC 4.6.1.1), no gene assigned.
- CAMP + H2O → AMP + H+ in the cytosol. 3',5'-cyclic-nucleotide phosphodiesterase (EC 3.1.4.53), encoded by WP_051543226.1 or WP_051543308.1 or WP_081773464.1.
- Adenosine + ATP → ADP + AMP + H+ in the cytosol. Adenosine kinase (EC 2.7.1.74), encoded by WP_025860215.1.
- ATP + CMP ⇌ ADP + CDP in the cytosol. Cytidylate kinase (CMP) (EC 2.7.4.25), encoded by WP_025861745.1.
- ATP + CDP ⇌ ADP + CTP in the cytosol. Nucleoside-diphosphate kinase (ATP:CDP) (EC 2.7.4.6), encoded by WP_025860215.1 or WP_025860286.1.
- CTP + H2O → CMP + H+ + Diphosphate in the cytosol. Nucleoside triphosphate pyrophosphorylase (ctp) (EC 3.6.1.8), encoded by WP_025861191.1 or WP_035371055.1 or WP_081773475.1.
- CDP + Reduced thioredoxin → DCDP + H2O + Oxidized thioredoxin in the cytosol. Ribonucleoside-diphosphate reductase (CDP) (EC 1.17.4.1), encoded by WP_025861785.1 or WP_051543367.1.
- ATP + DCMP ⇌ ADP + DCDP in the cytosol. Cytidylate kinase (dCMP) (EC 2.7.4.25), encoded by WP_025861745.1.
- ATP + DCDP ⇌ ADP + DCTP in the cytosol. Nucleoside-diphosphate kinase (ATP:dCDP) (EC 2.7.4.6), encoded by WP_025860215.1 or WP_025860286.1.
- DCTP + H2O → DCMP + H+ + Diphosphate in the cytosol. Nucleoside triphosphate pyrophosphorylase (dctp) (EC 3.6.1.65), encoded by WP_025861191.1 or WP_035371055.1 or WP_081773475.1.
- 2 GTP → 2 Diphosphate + Cyclic diguanosine monophosphate in the cytosol. Diguanylate cyclase, encoded by WP_025859757.1 or WP_025860136.1 or WP_025860704.1 or WP_025861445.1 or WP_051543062.1.
- ATP + Guanosine → ADP + GMP + H+ in the cytosol. Guanosine kinase (EC 2.7.1.73), no gene assigned.
- ATP + GMP ⇌ ADP + GDP in the cytosol. Guanylate kinase (GMP:ATP) (EC 2.7.4.8), no gene assigned.
- H2O + 5-Phosphoguanylyl(3->5)guanosine → 2 GMP + H+ in the cytosol. Linear diguanylate phosphodiesterase, no gene assigned.
- ATP + GDP ⇌ ADP + GTP in the cytosol. Nucleoside-diphosphate kinase (ATP:GDP) (EC 2.7.4.6), encoded by WP_025860215.1 or WP_025860286.1.
- ATP + UDP ⇌ ADP + UTP in the cytosol. Nucleoside-diphosphate kinase (ATP:UDP) (EC 2.7.4.6), encoded by WP_025860215.1 or WP_025860286.1.
- H2O + UTP → H+ + Diphosphate + UMP in the cytosol. Nucleoside triphosphate pyrophosphorylase (utp) (EC 3.6.1.8), encoded by WP_081773475.1.
- ATP + UMP ⇌ ADP + UDP in the cytosol. UMP kinase (EC 2.7.4.4), encoded by WP_025860744.1 or WP_025861745.1.
- ATP + H+ + Nicotinate D-ribonucleotide ⇌ Deamino-NAD+ + Diphosphate in the cytosol. Nicotinate-nucleotide adenylyltransferase (EC 2.7.7.18), encoded by WP_051543204.1.
- GTP + H2O → GMP + H+ + Diphosphate in the cytosol. Nucleoside triphosphate pyrophosphorylase (gtp) (EC 3.6.1.8), encoded by WP_081773475.1.
- ATP + H2O → AMP + H+ + Diphosphate in the cytosol. Nucleoside triphosphate pyrophosphorylase (atp) (EC 3.6.1.8), encoded by WP_081773475.1.
- Deoxyadenosine + Phosphate ⇌ 2-Deoxy-D-ribose 1-phosphate + Adenine in the cytosol. Purine-nucleoside phosphorylase (Deoxyadenosine) (EC 2.4.2.1), no gene assigned.
- Deoxyguanosine + Phosphate ⇌ 2-Deoxy-D-ribose 1-phosphate + Guanine in the cytosol. Purine-nucleoside phosphorylase (Deoxyguanosine) (EC 2.4.2.4), no gene assigned.
- Guanine + 5-Phospho-alpha-D-ribose 1-diphosphate → GMP + Diphosphate in the cytosol. Guanine phosphoribosyltransferase (EC 2.4.2.8), encoded by WP_025860350.1 or WP_025860520.1.
- Adenine + 5-Phospho-alpha-D-ribose 1-diphosphate → AMP + Diphosphate in the cytosol. Adenine phosphoribosyltransferase (EC 2.4.2.8), encoded by WP_025860350.1.
- Inosine + Phosphate ⇌ Hypoxanthine + Alpha-D-Ribose 1-phosphate in the cytosol. Purine-nucleoside phosphorylase (Inosine) (EC 2.4.2.15), no gene assigned.
- H2O + Hypoxanthine + NAD+ → H+ + NADH + Xanthine in the cytosol. Hypoxanthine dehydrogenase (EC 1.17.1.4), encoded by WP_025860007.1 or WP_081773629.1.
- H2O + NAD+ + Xanthine → H+ + NADH + Urate in the cytosol. Xanthine dehydrogenase (EC 1.17.1.4), encoded by WP_025860007.1 or WP_025860461.1 or WP_081773629.1.
- 5-Phospho-alpha-D-ribose 1-diphosphate + Xanthine → Diphosphate + Xanthosine 5'-phosphate in the cytosol. Xanthine phosphoribosyltransferase (EC 2.4.2.8), encoded by WP_025860520.1.
- Hypoxanthine + 5-Phospho-alpha-D-ribose 1-diphosphate → IMP + Diphosphate in the cytosol. Hypoxanthine phosphoribosyltransferase (Hypoxanthine) (EC 2.4.2.8), encoded by WP_025860520.1.
- ADP + Reduced thioredoxin → DADP + H2O + Oxidized thioredoxin in the cytosol. Ribonucleoside-diphosphate reductase (ADP) (EC 1.17.4.1), encoded by WP_025861785.1 or WP_051543367.1.
- ATP + DAMP ⇌ ADP + DADP in the cytosol. Deoxyadenylate kinase (EC 2.7.4.3), encoded by WP_025860215.1.
- ATP + DADP ⇌ ADP + DATP in the cytosol. Nucleoside-diphosphate kinase (ATP:dADP) (EC 2.7.4.6), encoded by WP_025860215.1 or WP_025860286.1.
- DATP + H2O → DAMP + H+ + Diphosphate in the cytosol. Nucleoside triphosphate pyrophosphorylase (datp) (EC 3.6.1.19), encoded by WP_081773475.1.
- GDP + Reduced thioredoxin → DGDP + H2O + Oxidized thioredoxin in the cytosol. Ribonucleoside-diphosphate reductase (GDP) (EC 1.17.4.1), encoded by WP_025861785.1 or WP_051543367.1.
- ATP + DGMP ⇌ ADP + DGDP in the cytosol. Deoxyguanylate kinase (dGMP:ATP) (EC 2.7.4.8), no gene assigned.
- ATP + DGDP ⇌ ADP + DGTP in the cytosol. Nucleoside-diphosphate kinase (ATP:dGDP) (EC 2.7.4.6), encoded by WP_025860215.1 or WP_025860286.1.
- DGTP + H2O → DGMP + H+ + Diphosphate in the cytosol. Nucleoside triphosphate pyrophosphorylase (dgtp) (EC 3.6.1.19), encoded by WP_081773475.1.
- DGTP + H2O → Deoxyguanosine + Inorganic triphosphate in the cytosol. Nucleoside triphosphate tripolyhydrolase (EC 3.1.5.1), encoded by WP_025860894.1.
- Reduced thioredoxin + UDP → DUDP + H2O + Oxidized thioredoxin in the cytosol. Ribonucleoside-diphosphate reductase (UDP) (EC 1.17.4.1), encoded by WP_025861785.1 or WP_051543367.1.
- ATP + DUDP ⇌ ADP + DUTP in the cytosol. Nucleoside-diphosphate kinase (ATP:dUDP) (EC 2.7.4.6), encoded by WP_025860215.1 or WP_025860286.1.
- DUTP + H2O → DUMP + H+ + Diphosphate in the cytosol. DUTP diphosphatase (EC 3.6.1.23), encoded by WP_051542699.1.
- DUMP + 5,10-Methylenetetrahydrofolate → 7,8-Dihydrofolate + DTMP in the cytosol. Thymidylate synthase (EC 2.1.1.45), encoded by WP_025860416.1.
- ATP + DTMP ⇌ ADP + DTDP in the cytosol. DTMP kinase (EC 2.7.4.9), no gene assigned.
- ATP + DTDP ⇌ ADP + DTTP in the cytosol. Nucleoside-diphosphate kinase (ATP:dTDP) (EC 2.7.4.6), encoded by WP_025860215.1 or WP_025860286.1.
- DTTP + H2O → DTMP + H+ + Diphosphate in the cytosol. Nucleoside triphosphate pyrophosphorylase (dttp) (EC 3.6.1.19), encoded by WP_081773475.1.